RNA processing > pre-mRNA splicing > U2-type-intron-specific major spliceosome > U2 small nuclear ribonucleoprotein particle (snRNP) > pre-mRNA splicing factor (SPF30)
Beta vulgaris, MapMan bin assignment (PLAZA 5.0)

Identifier: 16.2.1.2.6
Parent bin: RNA processing > pre-mRNA splicing > U2-type-intron-specific major spliceosome > U2 small nuclear ribonucleoprotein particle (snRNP)

Genes assigned to this bin (1):
- EL10Ac6g13990
